# Burkholderia pseudomallei MSHR346

Carbohydrate-active enzymes of this genome, by CAZy family (locus or protein name [GenBank protein]).
Taxonomy ID: 28450
Lineage: cellular organisms; Bacteria; Pseudomonadati; Pseudomonadota; Betaproteobacteria; Burkholderiales; Burkholderiaceae; Burkholderia; pseudomallei group
Glycoside Hydrolases (GH) in 39 proteins; GlycosylTransferases (GT) in 72 proteins; Carbohydrate Esterases (CE) in 5 proteins; Auxiliary Activitys (AA) in 5 proteins; Carbohydrate-Binding Modules (CBM) in 13 proteins

GH2 (1): DP55_2404 [AIP10370.1]
GH3 (3): DP55_815 [AIP09967.1]; DP55_3748 [AIP06690.1]; DP55_3318 [AIP11405.1]
GH13 (2): DP55_3250 (TreY) [AIP09460.1]; DP55_3255 (TreS) [AIP08898.1]
GH15 (1): DP55_2950 [AIP08646.1]
GH15+CBM20 (1): DP55_5408 (CgA) [AIP06968.1]
GH18+CBM5+CBM5 (1): DP55_22 [AIP09697.1]
GH20 (1): DP55_2324 (ChB) [AIP10833.1]
GH23 (3): DP55_3890 [AIP06623.1]; DP55_2080 [AIP10245.1]; DP55_1028 [AIP11540.1]
GH23+CBM50+CBM50 (1): DP55_3186 [AIP10827.1]
GH24 (2): DP55_595 [AIP09863.1]; DP55_4124 [AIP06528.1]
GH32 (1): DP55_4150 [AIP07400.1]
GH36 (1): DP55_5838 (fragment) [AIP07025.1]
GH37 (1): DP55_4280 [AIP06829.1]
GH39 (2): DP55_3379 [AIP08515.1]; DP55_5959 [AIP06620.1]
GH68 (1): DP55_4151 (LsdA) [AIP08073.1]
GH73 (1): DP55_2096 (FlgJ) [AIP08679.1]
GH77 (1): DP55_3251 (MalQ) [AIP08756.1]
GH79 (1): DP55_3260 [AIP09743.1]
GH87 (1): DP55_3058 [AIP11410.1]
GH92 (1): DP55_5392 [AIP08391.1]
GH102 (1): DP55_1467 [AIP11532.1]
GH103 (1): DP55_902 (MltB) [AIP11445.1]
GH176 (1): DP55_4246 [AIP07150.1]
GHnc (4): DP55_1862 [AIP10912.1]; DP55_4380 [AIP07395.1]; DP55_1709 (RlpA) [AIP09639.1]; DP55_351 [AIP09939.1]
GHnc+GH13 (1): DP55_3256 [AIP10907.1]
GT1 (2): DP55_4145 [AIP06462.1]; DP55_5002 (fragment) [AIP07075.1]
GT2 (18): DP55_548 [AIP09450.1]; DP55_4147 [AIP07685.1]; DP55_314 (ArnC) [AIP09876.1]; DP55_5115 [AIP08051.1]; DP55_2969 [AIP10259.1]; DP55_6111 [AIP07835.1]; DP55_5111 [AIP06534.1]; DP55_1083 [AIP09258.1]; DP55_5655 [AIP06557.1]; DP55_5747 (fragment) [AIP06890.1]; DP55_3833 (BcsA) [AIP06041.1]; DP55_5916 [AIP06849.1]; DP55_1074 [AIP10193.1]; DP55_1081 [AIP08516.1]; DP55_1084 [AIP11806.1]; DP55_5731 [AIP06019.1]; DP55_4347 [AIP08183.1]; DP55_5660 [AIP08031.1]
GT2+GT2 (1): DP55_1082 [AIP10722.1]
GT4 (17): DP55_5664 [AIP06345.1]; DP55_6115 [AIP06857.1]; DP55_796 [AIP09022.1]; DP55_2967 [AIP08676.1]; DP55_1180 [AIP09038.1]; DP55_1075 [AIP10201.1]; DP55_1745 [AIP11299.1]; DP55_342 [AIP10621.1]; DP55_1211 [AIP08895.1]; DP55_2413 [AIP09754.1]; DP55_2964 [AIP11413.1]; DP55_2397 [AIP11882.1]; DP55_6114 [AIP07606.1]; DP55_5657 [AIP07381.1]; DP55_3015 [AIP10493.1]; DP55_2400 [AIP10524.1]; DP55_1216 (fragment) [AIP09665.1]
GT4+GT4 (1): DP55_3721 [AIP07811.1]
GT9 (7): DP55_2968 (fragment) [AIP08724.1]; DP55_1071 (RfaC) [AIP09375.1]; DP55_2965 [AIP08613.1]; DP55_5656 [AIP07791.1]; DP55_2558 (RfaF) [AIP09523.1]; DP55_988 (RfaC) [AIP10490.1]; DP55_5653 [AIP06926.1]
GT19 (1): DP55_472 (LpxB) [AIP11937.1]
GT20 (2): DP55_798 (OtsA) [AIP09583.1]; DP55_2867 (OtsA) [AIP08762.1]
GT21 (2): DP55_787 [AIP10057.1]; DP55_2111 [AIP11879.1]
GT25 (1): DP55_3630 [AIP06186.1]
GT28 (1): DP55_1441 (MurG) [AIP08849.1]
GT30 (1): DP55_1069 [AIP10563.1]
GT41 (1): DP55_1755 [AIP11020.1]
GT51 (6): DP55_5306 [AIP06411.1]; DP55_1388 (MtgA) [AIP08499.1]; DP55_419 [AIP08652.1]; DP55_1605 [AIP10404.1]; DP55_5599 [AIP06891.1]; DP55_4482 (PbpC) [AIP07212.1]
GT60 (1): DP55_5447 [AIP07137.1]
GT83 (1): DP55_311 [AIP09018.1]
GT104 (1): DP55_812 [AIP11006.1]
GT107+GT107 (1): DP55_1217 (fragment) [AIP10304.1]
GT112 (1): DP55_3922 (TibC) [AIP06590.1]
GT119 (2): DP55_1442 (FtsW) [AIP08905.1]; DP55_1998 (MrdB) [AIP08782.1]
GT121 (1): DP55_2966 [AIP08655.1]
GTnc (3): DP55_6112 [AIP08435.1]; DP55_1181 [AIP10798.1]; DP55_5113 (probable fragment) [AIP06532.1]
CE4 (1): DP55_433 [AIP09009.1]
CE9 (1): DP55_2320 (NagA) [AIP09817.1]
CE11 (2): DP55_1196 [AIP09736.1]; DP55_1434 (LpxC) [AIP08743.1]
AA5+CE3 (1): DP55_81 [AIP11323.1]
AA10 (2): DP55_1773 [AIP10188.1]; DP55_5046 [AIP07086.1]
CBM13+CBM13+AA5 (2): DP55_3756 [AIP07402.1]; DP55_3273 (fragment) [AIP11091.1]
CBM48+GH13 (3): DP55_3253 (GlgX) [AIP09609.1]; DP55_3254 (GlgB) [AIP09626.1]; DP55_3252 (TreZ) [AIP09511.1]
CBM50 (5): DP55_3654 [AIP06835.1]; DP55_4617 [AIP07462.1]; DP55_282 [AIP11137.1]; DP55_337 [AIP11165.1]; DP55_3224 [AIP09106.1]